Purine nucleoside salvage in Halopiger xanaduensis SH-6

Class: Purine metabolism. Proteins placed by automatic annotation (unreviewed entries).

Member: purine-nucleoside phosphorylase (EC 2.4.2.1). Genes: Halxa_3891 (F8DD21)
  a purine D-ribonucleoside + phosphate = a purine nucleobase + alpha-D-ribose 1-phosphate [RHEA:19805]
